Phospholipid metabolism in Planifilum fulgidum

Class: Lipid metabolism. Proteins placed by automatic annotation (unreviewed entries).

Member: acyl phosphate:glycerol-3-phosphate acyltransferase (EC 2.3.1.275). Genes: plsY (SAMN04488025_104132, A0A1I2L7C4)
  an acyl phosphate + sn-glycerol 3-phosphate = a 1-acyl-sn-glycero-3-phosphate + phosphate [RHEA:34075]
Member: phosphate acyltransferase (EC 2.3.1.274). Genes: plsX (SAMN04488025_12826, A0A1I2R527)
  a fatty acyl-[ACP] + phosphate = an acyl phosphate + holo-[ACP] [RHEA:42292]
